Glyoxylate cycle in Paracoccus zhejiangensis

Class: Carbohydrate metabolism. Proteins placed by automatic annotation (unreviewed entries).

Sub-pathway: (S)-malate from isocitrate
Step 2 of 2: malate synthase (EC 2.3.3.9). Genes: glcB (CX676_04930, A0A2H5EWA8)
  glyoxylate + acetyl-CoA + H2O = (S)-malate + CoA + H(+) [RHEA:18181]
